Organism: Hordeum vulgare
Source: MapMan bin assignment (PLAZA 5.0)

Genes assigned to this bin (1):
- Horvu_MOREX_7H01G405700

MapMan bin: Enzyme classification > EC_2 transferases > EC_2.2 transferase transferring aldehyde or ketonic group
Identifier: 50.2.2
Parent bin: Enzyme classification > EC_2 transferases
